Pathway: Polyketide sugar unit biosynthesis - Desulfomicrobium sp. ZS1
KEGG pathway desu00523
Organism: Desulfomicrobium sp. ZS1 (Prokaryotes > Bacteria > Thermodesulfobacteriota > Desulfomicrobium)
Derived from the reference map by orthology, which does not show that the pathway is active here.
Class: Metabolism > Metabolism of terpenoids and polyketides

dTDP-L-Rha biosynthesis, Glc-1P => dTDP-L-Rha (module M00793, complete in this genome)
1) D-Glucose 1-phosphate => dTDP-glucose. dTTP + D-Glucose 1-phosphate <=> Diphosphate + dTDP-glucose (R02328, EC 2.7.7.24). Catalysed by glucose-1-phosphate thymidylyltransferase: rfbA (NLA06_15520).
2) dTDP-glucose => dTDP-4-oxo-6-deoxy-D-glucose. dTDP-glucose <=> dTDP-4-oxo-6-deoxy-D-glucose + H2O (R06513, EC 4.2.1.46). Catalysed by dTDP-glucose 4,6-dehydratase: rfbB (NLA06_14380).
3) dTDP-4-oxo-6-deoxy-D-glucose <=> dTDP-4-dehydro-beta-L-rhamnose (R06514, EC 5.1.3.13). Catalysed by dTDP-4-dehydrorhamnose 3,5-epimerase: NLA06_09380, rfbC (NLA06_16850).
4) dTDP-4-dehydro-beta-L-rhamnose => dTDP-L-rhamnose. dTDP-L-rhamnose + NADP+ <=> dTDP-4-dehydro-beta-L-rhamnose + NADPH + H+ (R02777, EC 1.1.1.133). Catalysed by dTDP-4-dehydrorhamnose reductase: rfbD (NLA06_14375).

Modules complete in this genome
- dTDP-L-Rha biosynthesis, Glc-1P => dTDP-L-Rha (M00793)
